# Chromatin organisation > nucleosome remodeling > other chromatin remodeling activities > SSO1653-like group > chromatin remodeling factor (ERCC6)

Organism: Durio zibethinus
Source: MapMan bin assignment (PLAZA 5.0)

Genes assigned to this bin (3):
- Duzib052G0408
- Duzib138G0599
- Duzib187G1243

Identifier: 12.4.8.2.3
Parent bin: Chromatin organisation > nucleosome remodeling > other chromatin remodeling activities > SSO1653-like group
